One subsystem of EMBL GEMs Lacinutrix venerupis DOK2 8, a genome-scale metabolic model of Lacinutrix venerupis DOK2 8: 67 reactions and 42 genes.
The model file names no subsystems; reactions are grouped by the subsystem or pathway that their identifiers have in BiGG, VMH, KEGG or MetaCyc, so a group may be only a fragment of its pathway.

1. Arabinose-5-phosphate isomerase, EC 5.3.1.13
   D-Ribulose 5-phosphate <=> D-Arabinose 5-phosphate  (cytosol)
   Genes: WP_076733613.1

2. N-acetylmuramate 6-phosphate hydrolase, EC 4.2.1.126
   N-acetylmuramate 6-phosphate + H2O => N-Acetyl-D-glucosamine 6-phosphate + D-Lactate  (cytosol)
   Genes: WP_076733473.1

3. Alcohol dehydrogenase (methanol), EC 1.1.1.244
   Methanol + NAD+ <=> Formaldehyde + H+ + NADH  (cytosol)
   Genes: WP_083678327.1

4. Alcohol dehydrogenase (butanol), EC 1.1.1, 1.1.1.-
   NAD+ + Butanol <=> Butanal + H+ + NADH  (cytosol)
   Genes: WP_083678327.1

5. Aldehyde dehydrogenase (acetaldehyde, NAD), EC 1.2.1.5
   Acetaldehyde + H2O + NAD+ => Acetate + 2 H+ + NADH  (cytosol)
   Genes: WP_076731681.1 or WP_076733054.1 or WP_076733251.1 or WP_076734205.1

6. Aldehyde dehydrogenase (acetaldehyde, NADP), EC 1.2.1.5
   Acetaldehyde + H2O + NADP+ => Acetate + 2 H+ + NADPH  (cytosol)
   Genes: WP_076733054.1

7. Aldehyde dehydrogenase (propanal, NADP)
   H2O + NADP+ + Propanal => 2 H+ + NADPH + Propionate (n-C3:0)  (cytosol)
   Genes: WP_076733054.1

8. Acetate-CoA ligase (ADP-forming), EC 6.2.1.13
   ATP + CoA + Propionate (n-C3:0) => ADP + Phosphate + Propanoyl-CoA  (cytosol)
   Genes: WP_076733056.1

9. 2-methylcitrate synthase, EC 2.3.3.5
   H2O + Oxaloacetate + Propanoyl-CoA => 2-Methylcitrate + CoA + H+  (cytosol)

10. 2-methylcitrate dehydratase, EC 4.2.1.79
   2-Methylcitrate => Cis-2-Methylaconitate + H2O  (cytosol)

11. 2-methylisocitrate dehydratase, EC 4.2.1.99
   Cis-2-Methylaconitate + H2O <=> Methylisocitrate  (cytosol)
   Genes: WP_076733510.1

12. Methylisocitrate lyase, EC 4.1.3.30
   Methylisocitrate <=> Pyruvate + Succinate  (cytosol)

13. Pyruvate synthase
   2-Oxobutanoate + CoA + Ferredoxin (oxidized form 4:2) <=> CO2 + H+ + Propanoyl-CoA + Ferredoxin (reduced form 4:2)  (cytosol)

14. 3-methyl-2-oxopentanoate dehydrogenase (ferredoxin)
   (S)-3-Methyl-2-oxopentanoate + CoA + Ferredoxin (oxidized form 4:2) <=> CO2 + H+ + 2-Methylbutanoyl-CoA + Ferredoxin (reduced form 4:2)  (cytosol)

15. Allantoate amidohydrolase, EC 3.5.3.9
   Allantoate + 2 H+ + 2 H2O => CO2 + 2 Ammonium + (-)-Ureidoglycolate  (cytosol)

16. L-fucose isomerase, EC 5.3.1.3
   D Arabinose <=> D-Ribulose  (cytosol)
   Genes: WP_076734113.1

17. Beta-fructofuranosidase, EC 3.2.1.26
   H2O + Sucrose 6-phosphate => D-Fructose + D-Glucose 6-phosphate  (cytosol)

18. Hexokinase (D-fructose:ATP), EC 2.7.1.4
   ATP + D-Fructose => ADP + D-Fructose 6-phosphate + H+  (cytosol)
   Genes: WP_076733957.1

19. D-fructose 6-phosphate phosphatase
   D-Fructose 6-phosphate + H2O => D-Fructose + Phosphate  (cytosol)
   Genes: WP_076733481.1

20. Xylose isomerase, EC 5.3.1.5
   D-Glucose <=> D-Fructose  (cytosol)

21. Mannose-6-phosphate isomerase, EC 5.3.1.8
   D-Mannose 6-phosphate <=> D-Fructose 6-phosphate  (cytosol)
   Genes: WP_076732228.1 or WP_076733622.1 or WP_076733788.1

22. Phosphoglucomutase, EC 5.4.2.5
   D-Glucose 1-phosphate <=> D-Glucose 6-phosphate  (cytosol)
   Genes: WP_076733031.1 or WP_076734041.1

23. D-galactose 1-phosphatase, EC 3.1.3.94
   Alpha-D-Galactose 1-phosphate + H2O => D-Galactose + Phosphate  (periplasm)
   Genes: WP_076733879.1

24. A-galactosidase (melibiose), EC 3.2.1.22
   H2O + Melibiose => D-Galactose + D-Glucose  (cytosol)
   Genes: WP_076733881.1

25. Galactokinase, EC 2.7.1.6
   ATP + D-Galactose <=> ADP + Alpha-D-Galactose 1-phosphate + H+  (cytosol)

26. UDPglucose--hexose-1-phosphate uridylyltransferase, EC 2.7.7.12
   Alpha-D-Galactose 1-phosphate + UDPglucose <=> D-Glucose 1-phosphate + UDPgalactose  (cytosol)

27. UDPglucose 4-epimerase, EC 5.1.3.2
   UDPglucose <=> UDPgalactose  (cytosol)
   Genes: WP_076731535.1 or WP_076731899.1 or WP_076734102.1

28. Galactitol-1-phosphate dehydrogenase, EC 1.1.1.251, 1.1.1.
   Galactitol 1-phosphate + NAD+ <=> H+ + NADH + D-Tagatose 6-phosphate  (cytosol)

29. Phosphofructokinase, EC 2.7.1.56
   ATP + D-Tagatose 6-phosphate => ADP + H+ + D-Tagatose 1,6-biphosphate  (cytosol)
   Genes: WP_076733131.1

30. Tagatose-bisphosphate aldolase, EC 4.1.2.40
   D-Tagatose 1,6-biphosphate <=> Dihydroxyacetone phosphate + Glyceraldehyde 3-phosphate  (cytosol)

31. Glycerol-3-phosphate dehydrogenase (NADP), EC 1.1.1.94
   Glycerol 3-phosphate + NADP+ <=> Dihydroxyacetone phosphate + H+ + NADPH  (cytosol)
   Genes: WP_076731709.1

32. Glucuronate isomerase (D-glucuronate), EC 5.3.1.12
   D-Glucuronate <=> D-Fructuronate  (cytosol)

33. Mannonate oxidoreductase, EC 1.1.1.57
   D-Mannonate + NAD+ <=> D-Fructuronate + H+ + NADH  (cytosol)
   Genes: WP_076733958.1

34. Hydroxypyruvate reductase (NADH), EC 1.1.1.81
   H+ + Hydroxypyruvate + NADH => (R)-Glycerate + NAD+  (cytosol)
   Genes: WP_076731835.1 or WP_076733632.1

35. Ketoinositol reductase
   Myo-Inositol + NADP+ <=> H+ + NADPH + 2-Inosose  (cytosol)
   Genes: WP_076731541.1

36. B-galactosidase, EC 3.2.1.23
   H2O + Lactose => D-Galactose + D-Glucose  (cytosol)
   Genes: WP_076734251.1

37. B-galactosidase, EC 3.2.1.23
   H2O + Lactose => D-Galactose + D-Glucose  (periplasm)
   Genes: WP_076734251.1

38. Lactaldehyde dehydrogenase, EC 1.2.1.22
   H2O + L-Lactaldehyde + NAD+ => 2 H+ + L-Lactate + NADH  (cytosol)
   Genes: WP_076733054.1

39. Lacaldehyde reductase (S-propane-1,2-diol forming), EC 1.1.1.77
   H+ + L-Lactaldehyde + NADH <=> (S)-Propane-1,2-diol + NAD+  (cytosol)
   Genes: WP_076733251.1 or WP_083678327.1

40. Maltodextrin glucosidase (maltoheptaose), EC 3.2.1.20
   H2O + Maltoheptaose => D-Glucose + Maltohexaose  (cytosol)
   Genes: WP_076733881.1 or WP_076734262.1

41. Maltodextrin glucosidase (maltohexaose), EC 3.2.1.20
   H2O + Maltohexaose => D-Glucose + Maltopentaose  (cytosol)
   Genes: WP_076733881.1 or WP_076734262.1

42. Maltodextrin glucosidase (maltopentaose), EC 3.2.1.74
   H2O + Maltopentaose => D-Glucose + Maltotetraose  (cytosol)
   Genes: WP_076733881.1 or WP_076734262.1

43. Maltodextrin glucosidase (maltotetraose)
   H2O + Maltotetraose => D-Glucose + Maltotriose  (cytosol)
   Genes: WP_076733881.1 or WP_076734262.1

44. Maltodextrin glucosidase (maltotriose), EC 3.2.1.20
   H2O + Maltotriose => D-Glucose + Maltose  (cytosol)
   Genes: WP_076733881.1 or WP_076734262.1

45. Methylmalonyl-CoA mutase
   Succinyl-CoA => (S)-Methylmalonyl-CoA  (cytosol)
   Genes: WP_076733682.1

46. Methylmalonyl-CoA epimerase, EC 5.1.99.1
   (R)-Methylmalonyl-CoA <=> (S)-Methylmalonyl-CoA  (cytosol)
   Genes: WP_076731606.1

47. Methylmalonyl-CoA mutase, EC 5.4.99.2
   Succinyl-CoA => (R)-Methylmalonyl-CoA  (cytosol)
   Genes: WP_076733682.1

48. D-mannonate hydrolyase, EC 4.2.1.8
   D-Mannonate => 2-Dehydro-3-deoxy-D-gluconate + H2O  (cytosol)

49. 2-dehydro-3-deoxygluconokinase, EC 2.7.1.45
   2-Dehydro-3-deoxy-D-gluconate + ATP => 2-Dehydro-3-deoxy-D-gluconate 6-phosphate + ADP + H+  (cytosol)
   Genes: WP_076733859.1

50. Phenylacetate-CoA ligase, EC 6.2.1.30
   ATP + CoA + Phenylacetic acid => AMP + Phenylacetyl-CoA + Diphosphate  (cytosol)
   Genes: WP_076731530.1

51. Ring 1,2-phenylacetyl-CoA epoxidase (NADPH)
   H+ + NADPH + O2 + Phenylacetyl-CoA => H2O + NADP+ + Ring 1,2-epoxyphenylacetyl-CoA  (cytosol)

52. Ring 1,2-epoxyphenylacetyl-CoA isomerase (oxepin-CoA forming)
   Ring 1,2-epoxyphenylacetyl-CoA <=> 2-oxepin-2(3H)-ylideneacetyl-CoA  (cytosol)
   Genes: WP_076732061.1

53. Oxepin-CoA hydrolase/ 3-oxo-5,6-dehydrosuberyl-CoA semialdehyde dehydrogenase (NADP+)
   2-oxepin-2(3H)-ylideneacetyl-CoA + 2 H2O + NADP+ => 3-oxo-5,6-dehydrosuberyl-CoA + 2 H+ + NADPH  (cytosol)
   Genes: WP_076732066.1

54. 3-oxo-5,6-dehydrosuberyl-CoA thiolase, EC 2.3.1.223
   3-oxo-5,6-dehydrosuberyl-CoA + CoA => 2,3-dehydroadipyl-CoA + Acetyl-CoA  (cytosol)
   Genes: WP_076732061.1 and WP_076732064.1

55. 2,3-dehydroadipyl-CoA hydratase, EC 4.2.1.17
   2,3-dehydroadipyl-CoA + H2O <=> (3S)-3-Hydroxyadipyl-CoA  (cytosol)

56. 3-hydroxyadipyl-CoA dehydrogenase (NAD+), EC 1.1.1.35
   (3S)-3-Hydroxyadipyl-CoA + NAD+ <=> H+ + NADH + 3-Oxoadipyl-CoA  (cytosol)

57. Phosphoglycolate phosphatase, EC 3.1.3.18
   2-Phosphoglycolate + H2O => Glycolate + Phosphate  (cytosol)
   Genes: WP_076732800.1 or WP_076733912.1

58. Phosphomannomutase, EC 5.4.2.8
   D-Mannose 1-phosphate <=> D-Mannose 6-phosphate  (cytosol)
   Genes: WP_076733468.1 or WP_076734375.1

59. Mannose 6-phosphate phosphatase
   H2O + D-Mannose 6-phosphate => D-Mannose + Phosphate  (cytosol)
   Genes: WP_076733481.1

60. Hexokinase (D-mannose:ATP), EC 2.7.1.7
   ATP + D-Mannose => ADP + H+ + D-Mannose 6-phosphate  (cytosol)

61. Trehalose-6-phosphate hydrolase, EC 3.2.1.93
   H2O + Alpha,alpha'-Trehalose 6-phosphate => D-Glucose 6-phosphate + D-Glucose  (cytosol)
   Genes: WP_076734262.1

62. Xylose isomerase, EC 5.3.1.5
   D-Xylose <=> D-Xylulose  (cytosol)

63. Xylulokinase, EC 2.7.1.17
   ATP + D-Xylulose => ADP + H+ + D-Xylulose 5-phosphate  (cytosol)

64. Glycerol-3-phosphatase, EC 3.1.3.21
   Glycerol 3-phosphate + H2O => Glycerol + Phosphate  (cytosol)
   Genes: WP_076733481.1

65. Glycerol kinase, EC 2.7.1.30
   ATP + Glycerol => ADP + Glycerol 3-phosphate + H+  (cytosol)
   Genes: WP_076734256.1

66. Ribose 5-phosphate phosphatase
   H2O + Alpha-D-Ribose 5-phosphate => Phosphate + D-Ribose  (cytosol)
   Genes: WP_076733481.1

67. Ribokinase, EC 2.7.1.15
   ATP + D-Ribose => ADP + H+ + Alpha-D-Ribose 5-phosphate  (cytosol)

Subsystem: Alternate Carbon Metabolism